EMBL GEMs Nonlabens marinus S1 08: Glycine, serine, alanine, and threonine metabolism
Organism: Nonlabens marinus S1 08
3 reactions and 2 genes.
The model file names no subsystems; reactions are grouped by the subsystem or pathway that their identifiers have in BiGG, VMH, KEGG or MetaCyc, so a group may be only a fragment of its pathway.

- L-2-Amino-3-oxobutanoate + CoA => Acetyl-CoA + Glycine in the cytosol. Glycine C acetyltransferase  irreversible (EC 2.3.1.37), encoded by WP_041495319.1.
- L-Allo-threonine => Acetaldehyde + Glycine in the cytosol. L-allo-Threonine Aldolase (EC 4.1.2.5), encoded by WP_041497316.1.
- L-Threonine => Acetaldehyde + Glycine in the cytosol. Threonine aldolase (EC 4.1.2.5), encoded by WP_041497316.1.

Genes: WP_041495319.1, WP_041497316.1